KBase model GCF_001618685.1: Transport, extracellular
Organism: Geobacillus subterraneus
4 reactions and 4 genes.
The model file names no subsystems; reactions are grouped by the subsystem or pathway that their identifiers have in BiGG, VMH, KEGG or MetaCyc, so a group may be only a fragment of its pathway.

1. Na+/Proline-L symporter
   L-Proline [extracellular space] + Na+ [extracellular space] ⇌ L-Proline [cytosol] + Na+ [cytosol]
   Genes: GS3922_RS06210 and GS3922_RS16000

2. L-lactate reversible transport via proton symport
   H+ [extracellular space] + L-Lactate [extracellular space] ⇌ H+ [cytosol] + L-Lactate [cytosol]
   Genes: GS3922_RS13675

3. phosphate transport in/out via three Na+ symporter, EC 2.A.58.-.-
   Phosphate [extracellular space] + 3 Na+ [extracellular space] ⇌ Phosphate [cytosol] + 3 Na+ [cytosol]
   Genes: GS3922_RS03665

4. calcium transport in/out via proton antiporter, EC 2.A.19.-.-
   Ca2+ [extracellular space] + H+ [cytosol] → Ca2+ [cytosol] + H+ [extracellular space]

Genes: GS3922_RS06210, GS3922_RS16000, GS3922_RS13675, GS3922_RS03665